AGORA2 Odoribacter splanchnicus ERR2230125: CoA synthesis
Organism: Odoribacter splanchnicus ERR2230125
11 reactions and 10 genes.
Reactions are grouped by the subsystem they have in other AGORA2 strains.

1. 3-methyl-2-oxobutanoate hydroxymethyltransferase, EC 2.1.2.11
   3-methyl-2-oxobutanoate + Water + 5,10-Methylenetetrahydrofolate → 2-Dehydropantoate + 5,6,7,8-Tetrahydrofolate  (cytoplasm)
   Genes: ERR2230125.contigs.RAST.CDS.2451
   MetaNetX MNXR3626

2. 2 dehydropantoate 2 reductase, EC 1.1.1.169
   2-Dehydropantoate + proton + Nicotinamide adenine dinucleotide phosphate - reduced ⇌ Nicotinamide adenine dinucleotide phosphate + (R)-Pantoate  (cytoplasm)
   Genes: ERR2230125.contigs.RAST.CDS.249 or ERR2230125.contigs.RAST.CDS.2187
   MetaNetX MNXR1788

3. pantothenate synthase, EC 6.3.2.1
   beta-alanine + ATP + (R)-Pantoate → AMP + proton + (R)-Pantothenate + Diphosphate  (cytoplasm)
   Genes: ERR2230125.contigs.RAST.CDS.3997
   MetaNetX MNXR4088

4. Pantothenate Kinase, EC 2.7.1.33
   ATP + (R)-Pantothenate → D-4-Phosphopantothenate + ADP + proton  (cytoplasm)
   Genes: ERR2230125.contigs.RAST.CDS.2472
   Rhea 16376; KEGG R03018; MetaNetX MNXR103050

5. Phosphopantothenate-Cysteine Ligase, EC 6.3.2.-, 6.3.2.5
   D-4-Phosphopantothenate + ATP + L-cysteine → N-((R)-4-Phosphopantothenoyl)-L-cysteine + AMP + proton + Diphosphate  (cytoplasm)
   Genes: ERR2230125.contigs.RAST.CDS.2594
   Rhea 25159; KEGG R04230; MetaNetX MNXR103120

6. Phosphopantothenoylcysteine Decarboxylase, EC 4.1.1.36
   N-((R)-4-Phosphopantothenoyl)-L-cysteine + proton → Carbon dioxide + Pantetheine 4-phosphate  (cytoplasm)
   Genes: ERR2230125.contigs.RAST.CDS.2594 and ERR2230125.contigs.RAST.CDS.2594
   Rhea 16796; KEGG R03269; MetaNetX MNXR103098

7. Phosphopantetheine Adenylyltransferase (Ec 2.7.7.3)
   ATP + proton + Pantetheine 4-phosphate → Dephospho-CoA + Diphosphate  (cytoplasm)
   Genes: ERR2230125.contigs.RAST.CDS.1072
   MetaNetX MNXR4514

8. Dephospho Coenzyme A Kinase, EC 2.7.1.24
   ATP + Dephospho-CoA → ADP + Coenzyme A + proton  (cytoplasm)
   Genes: ERR2230125.contigs.RAST.CDS.1386 or ERR2230125.contigs.RAST.CDS.84
   Rhea 18248; KEGG R00130; MetaNetX MNXR97762

9. (R)-4-Phosphopantothenate:L-Cysteine Ligase Ec:6.3.2.5
   D-4-Phosphopantothenate + CTP + L-cysteine → N-((R)-4-Phosphopantothenoyl)-L-cysteine + CMP + proton + Diphosphate  (cytoplasm)
   Genes: ERR2230125.contigs.RAST.CDS.2594
   MetaNetX MNXR4400

10. acyl-carrier protein synthase, EC 2.7.8.7
   apoprotein + Coenzyme A → acyl carrier protein + proton + adenosine 3,5-bismonophosphate(4-)  (cytoplasm)
   MetaNetX MNXR81542

11. [acyl-carrier-protein] phosphodiesterase, EC 3.1.4.14
   acyl carrier protein + Water → apoprotein + proton + Pantetheine 4-phosphate  (cytoplasm)
   Genes: ERR2230125.contigs.RAST.CDS.2262
   MetaNetX MNXR81549

Genes: ERR2230125.contigs.RAST.CDS.2262, ERR2230125.contigs.RAST.CDS.1386, ERR2230125.contigs.RAST.CDS.84, ERR2230125.contigs.RAST.CDS.249, ERR2230125.contigs.RAST.CDS.2187, ERR2230125.contigs.RAST.CDS.2451, ERR2230125.contigs.RAST.CDS.3997, ERR2230125.contigs.RAST.CDS.2472, ERR2230125.contigs.RAST.CDS.2594, ERR2230125.contigs.RAST.CDS.1072